Phosphatidylethanolamine biosynthesis in Marivita geojedonensis

Class: Phospholipid metabolism. Proteins placed by automatic annotation (unreviewed entries).

Sub-pathway: phosphatidylethanolamine from CDP-diacylglycerol
Step 2 of 2: phosphatidylserine decarboxylase (EC 4.1.1.65). Genes: psd (MGEO_03660, A0A1X4NP87)
  a 1,2-diacyl-sn-glycero-3-phospho-L-serine + H(+) = a 1,2-diacyl-sn-glycero-3-phosphoethanolamine + CO2 [RHEA:20828]
